S-adenosyl-L-methionine biosynthesis in Friedmanniomyces simplex

Class: Amino-acid biosynthesis. Proteins placed by automatic annotation (unreviewed entries).

Sub-pathway: S-adenosyl-L-methionine from L-methionine
Step 1 of 1: methionine adenosyltransferase (EC 2.5.1.6). Genes: B0A55_11020 (A0A4U0WEH3), B0A55_08733 (A0A4U0WLA5)
  L-methionine + ATP + H2O = S-adenosyl-L-methionine + phosphate + diphosphate [RHEA:21080]
